RNA processing > RNA modification > thiolation
Tarenaya hassleriana, MapMan bin assignment (PLAZA 5.0)

Identifier: 16.5.5
Parent bin: RNA processing > RNA modification
Child terms with annotated genes: RNA processing > RNA modification > thiolation > CTU1-URM1 pathway (7)

RNA processing > RNA modification > thiolation > CTU1-URM1 pathway (7):
THA.LOC104802008, THA.LOC104811196, THA.LOC104811452, THA.LOC104812362, THA.LOC104813432, THA.LOC104813608, THA.LOC104817676
